N(7)-methylguanine-tRNA biosynthesis in Bifidobacterium pseudolongum PV8-2

Class: tRNA modification. Proteins placed by automatic annotation (unreviewed entries).

Member: tRNA (guanine(46)-N(7))-methyltransferase (EC 2.1.1.33). Genes: trmB (AH67_02560, A0A0A7I6V4)
  guanosine(46) in tRNA + S-adenosyl-L-methionine = N(7)-methylguanosine(46) in tRNA + S-adenosyl-L-homocysteine [RHEA:42708]
